Organism: Sediminibacterium ginsengisoli. Proteins placed by automatic annotation (unreviewed entries).

Sub-pathway: FAD from FMN
Step 1 of 1: FAD synthase (EC 2.7.7.2); riboflavin kinase (EC 2.7.1.26). Genes: SAMN04488132_1097 (A0A1T4QP47)
  FMN + ATP + H(+) = FAD + diphosphate [RHEA:17237]
  riboflavin + ATP = FMN + ADP + H(+) [RHEA:14357]

Pathway: FAD biosynthesis (cofactor biosynthesis) in Sediminibacterium ginsengisoli.
